L-phenylalanine biosynthesis in Echinicola strongylocentroti

Class: Amino-acid biosynthesis. Proteins placed by automatic annotation (unreviewed entries).

Sub-pathway: phenylpyruvate from prephenate
Step 1 of 1: prephenate dehydratase (EC 4.2.1.51). Genes: DN752_07165 (A0A2Z4IH71)
  prephenate + H(+) = 3-phenylpyruvate + CO2 + H2O [RHEA:21648]
